L-tryptophan degradation via kynurenine pathway in Streptomyces olivoverticillatus

Class: Amino-acid degradation. Proteins placed by automatic annotation (unreviewed entries).

Sub-pathway: L-kynurenine from L-tryptophan
Step 1 of 2: tryptophan 2,3-dioxygenase (EC 1.13.11.11). Genes: kynA (FHS39_002935, A0A7W7PK61)
  L-tryptophan + O2 = N-formyl-L-kynurenine [RHEA:24536]
